Organism: Streptococcus gallolyticus. Proteins placed by automatic annotation (unreviewed entries).

Sub-pathway: 5-phospho-alpha-D-ribose 1-diphosphate from D-ribose 5-phosphate (route I)
Step 1 of 1: ribose-phosphate diphosphokinase (EC 2.7.6.1). Genes: prs (SAMN05660328_11010, A0A0W7V2H7), prs (SAMN05660328_101573, A0A139QPT7)
  D-ribose 5-phosphate + ATP = 5-phospho-alpha-D-ribose 1-diphosphate + AMP + H(+) [RHEA:15609]

Not placed at a step:
Member: phosphopentomutase (EC 5.4.2.7). Genes: deoB (SAMN05660328_101499, A0A1I7FNP0)
  2-deoxy-alpha-D-ribose 1-phosphate = 2-deoxy-D-ribose 5-phosphate [RHEA:27658]
  alpha-D-ribose 1-phosphate = D-ribose 5-phosphate [RHEA:18793]

Pathway: 5-phospho-alpha-D-ribose 1-diphosphate biosynthesis (metabolic intermediate biosynthesis) in Streptococcus gallolyticus.
